# Protein homeostasis > protein quality control > cytosolic  Hsp70 chaperone system > co-chaperone (Hsp40)

Organism: Cardamine hirsuta
Source: MapMan bin assignment (PLAZA 5.0)

Genes assigned to this bin (12):
CARHR010480, CARHR021530, CARHR053430, CARHR070240, CARHR070550, CARHR112430, CARHR152900, CARHR187850, CARHR191470, CARHR211770, CARHR236250, CARHR247600

Identifier: 19.1.5.2
Parent bin: Protein homeostasis > protein quality control > cytosolic  Hsp70 chaperone system
